Anaplerotic Reactions in Arcanobacterium urinimassiliense Marseille P3248
Subsystem of EMBL GEMs Arcanobacterium urinimassiliense Marseille P3248, a genome-scale metabolic model of Arcanobacterium urinimassiliense Marseille P3248. It holds 5 reactions and 4 genes.
The model file names no subsystems; reactions are grouped by the subsystem or pathway that their identifiers have in BiGG, VMH, KEGG or MetaCyc, so a group may be only a fragment of its pathway.

1. Malic enzyme (NAD), EC 1.1.1.39
   L-Malate + Nicotinamide adenine dinucleotide -> CO2 + Nicotinamide adenine dinucleotide - reduced + Pyruvate  (cytosol)
   Genes: WP_073996631.1

2. Malic enzyme (NADP), EC 1.1.1.40
   L-Malate + Nicotinamide adenine dinucleotide phosphate -> CO2 + Nicotinamide adenine dinucleotide phosphate - reduced + Pyruvate  (cytosol)
   Genes: WP_073996631.1

3. Inorganic diphosphatase, EC 3.6.1.1
   H2O + Diphosphate -> H+ + 2 Phosphate  (cytosol)
   Genes: WP_073995738.1 or WP_073996739.1

4. Inorganic triphosphatase, EC 3.6.1.25
   H2O + Inorganic triphosphate -> H+ + Phosphate + Diphosphate  (cytosol)
   Genes: WP_073995738.1

5. Phosphoenolpyruvate carboxykinase, EC 4.1.1.49
   ATP + Oxaloacetate -> ADP + CO2 + Phosphoenolpyruvate  (cytosol)
   Genes: WP_073996779.1

Genes: WP_073996631.1, WP_073995738.1, WP_073996739.1, WP_073996779.1